Oxidoreductases: acting on a sulfur group of donors (EC 1.8) in the metabolic network seed_Seed243277_1 of Vibrio cholerae serotype O1 (strain ATCC 39315 / El Tor Inaba N16961)

- Dihydrolipoamide:NAD+ oxidoreductase (rxn01241): (R)-lipoamide + NADH + H(+) <=> (R)-dihydrolipoamide + NAD(+) [cytoplasm]. Genes: peg.2607 or peg.1700 or peg.2383. EC 1.8.1.4
- glutathione:NADP+ oxidoreductase (rxn00086): NADP(+) + 2 glutathione <=> NADPH + H(+) + glutathione disulfide [cytoplasm]. Genes: peg.3943. EC 1.8.1.7
- hydrogen-sulfide:NADP+ oxidoreductase (rxn00623): 3 NADPH + 4 H(+) + sulfite => hydrogen sulfide + 3 NADP(+) + 3 H2O [cytoplasm]. Genes: peg.379 and peg.380. EC 1.8.1.2
- protein-dithiol:NADP+ oxidoreductase (rxn06526): NADP(+) + Protein dithiol <=> NADPH + Protein disulfide [cytoplasm]. Genes: peg.2669. EC 1.8.1.8
- dihydrolipoylprotein:NAD+ oxidoreductase (rxn06493): NADH + Lipoylprotein <=> NAD(+) + Dihydrolipolprotein [cytoplasm]. Genes: peg.2607 or peg.1700 or (peg.3015 and peg.3842) or peg.3841. EC 1.8.1.4
- adenosine 3',5'-bisphosphate,sulfite:oxidized-thioredoxin oxidoreductase (3'-phosphoadenosine-5'-phosphosulfate -forming) (rxn05239): 3'-phosphoadenylyl sulfate + Thioredoxin => adenosine 3',5'-bisphosphate + sulfite + trdox [cytoplasm]. Genes: peg.381. EC 1.8.4.8
- NADPH:oxidized-thioredoxin oxidoreductase (rxn05289): NADP(+) + Thioredoxin <=> NADPH + trdox [cytoplasm]. Genes: peg.1168. EC 1.8.1.9
- AMP,sulfite:thioredoxin-disulfide oxidoreductase(adenosine-5'-phosphosulfate-forming) (rxn05256): adenosine 5'-phosphosulfate + Thioredoxin => AMP + sulfite + trdox [cytoplasm]. Genes: peg.381. EC 1.8.4.10
- L-methionine:oxidized-thioredoxin S-oxidoreductase (rxn06077): L-methionine S-oxide + Thioredoxin <=> trdox + L-methionine + H2O [cytoplasm]. Genes: peg.2518 or peg.3345. EC 1.8.4.13, 1.8.4.14
